Organism: Heterocephalus glaber
Source: Rat Genome Database Pathway Ontology annotations
Evidence codes: ISO sequence orthology

Genes annotated directly (10):
- Cybrd1 (cytochrome b reductase 1): ISO PMID:25661197
- LOC101719398 (serotransferrin): ISO PMID:25661197
- Prnp (prion protein (Kanno blood group)): ISO PMID:26725301
- Slc11a2 (solute carrier family 11 member 2): ISO PMID:25661197
- Slc25a28 (solute carrier family 25 member 28): ISO PMID:25661197
- Slc25a37 (solute carrier family 25 member 37): ISO PMID:25661197
- Slc39a14 (solute carrier family 39 member 14): ISO PMID:25661197
- Slc39a8 (solute carrier family 39 member 8): ISO PMID:25661197
- Steap3 (STEAP3 metalloreductase): ISO PMID:25661197
- Tfrc (transferrin receptor): ISO PMID:25661197

Pathway: iron uptake pathway
Several systems are involved in the uptake of iron. They require the action of ferric reductases as the form of iron crossing the membrane is the ferrous Fe(II).
Identifier: PW:0002631
Parent terms: is a iron transport pathway
